Organism: Bradyrhizobium pachyrhizi. Proteins placed by automatic annotation (unreviewed entries).

Sub-pathway: N(2)-acetyl-L-ornithine from L-glutamate
Step 1 of 4: amino-acid N-acetyltransferase (EC 2.3.1.1); glutamate N-acetyltransferase (EC 2.3.1.35). Genes: argJ (GPL21_26540, A0A844T0N2)
  L-glutamate + acetyl-CoA = N-acetyl-L-glutamate + CoA + H(+) [RHEA:24292]
  N(2)-acetyl-L-ornithine + L-glutamate = N-acetyl-L-glutamate + L-ornithine [RHEA:15349]
Step 2 of 4: acetylglutamate kinase (EC 2.7.2.8). Genes: argB (GPL21_12785, A0A0R3BXC5)
  N-acetyl-L-glutamate + ATP = N-acetyl-L-glutamyl 5-phosphate + ADP [RHEA:14629]
Step 3 of 4: N-acetyl-gamma-glutamyl-phosphate reductase (EC 1.2.1.38). Genes: argC (GPL21_17970, A0A844SX78)
  N-acetyl-L-glutamate 5-semialdehyde + phosphate + NADP(+) = N-acetyl-L-glutamyl 5-phosphate + NADPH + H(+) [RHEA:21588]
Step 4 of 4: acetylornithine transaminase (EC 2.6.1.11). Genes: argD (GPL21_36090, A0A844SU44), argD (GPL21_30365, A0A844SVG1)
  N(2)-acetyl-L-ornithine + 2-oxoglutarate = N-acetyl-L-glutamate 5-semialdehyde + L-glutamate [RHEA:18049]

Sub-pathway: carbamoyl phosphate from bicarbonate
Step 1 of 1: carbamoyl-phosphate synthase (glutamine-hydrolyzing) (EC 6.3.5.5). Genes: carA (GPL21_25795, A0A844SX98)
  hydrogencarbonate + L-glutamine + 2 ATP + H2O = carbamoyl phosphate + L-glutamate + 2 ADP + phosphate + 2 H(+) [RHEA:18633]
  L-glutamine + H2O = L-glutamate + NH4(+) [RHEA:15889]
Step 1 of 1: carbamoyl-phosphate synthase (glutamine-hydrolyzing) (EC 6.3.5.5); carbamoyl-phosphate synthase (ammonia) (EC 6.3.4.16). Genes: carB (GPL21_25830, A0A844T1H9)
  hydrogencarbonate + L-glutamine + 2 ATP + H2O = carbamoyl phosphate + L-glutamate + 2 ADP + phosphate + 2 H(+) [RHEA:18633]
  hydrogencarbonate + NH4(+) + 2 ATP = carbamoyl phosphate + 2 ADP + phosphate + 2 H(+) [RHEA:18029]

Sub-pathway: L-arginine from L-ornithine and carbamoyl phosphate
Step 2 of 3: argininosuccinate synthase (EC 6.3.4.5). Genes: argG (GPL21_36680, A0A844T3C7)
  L-citrulline + L-aspartate + ATP = 2-(N(omega)-L-arginino)succinate + AMP + diphosphate + H(+) [RHEA:10932]
Step 3 of 3: argininosuccinate lyase (EC 4.3.2.1). Genes: argH (GPL21_14525, A0A844SSG4)
  2-(N(omega)-L-arginino)succinate = fumarate + L-arginine [RHEA:24020]

Pathway: L-arginine biosynthesis (amino-acid biosynthesis) in Bradyrhizobium pachyrhizi.
